Pyridoxine 5'-phosphate biosynthesis in Treponema primitia ZAS-2

Class: Cofactor biosynthesis. Proteins placed by automatic annotation (unreviewed entries).

Sub-pathway: pyridoxine 5'-phosphate from D-erythrose 4-phosphate
Step 3 of 5: phosphoserine transaminase (EC 2.6.1.52). Genes: serC (TREPR_3803, F5YPN9)
  O-phospho-L-serine + 2-oxoglutarate = 3-phosphooxypyruvate + L-glutamate [RHEA:14329]
  4-(phosphooxy)-L-threonine + 2-oxoglutarate = (R)-3-hydroxy-2-oxo-4-phosphooxybutanoate + L-glutamate [RHEA:16573]
